2607663.3 (emmamglass/ProbioticsAndWomensHealth): Sulfur metabolism
Organism: Yersinia canariae
9 reactions and 21 genes.
The model file names no subsystems; reactions are grouped by the subsystem or pathway that their identifiers have in BiGG, VMH, KEGG or MetaCyc, so a group may be only a fragment of its pathway.
Gene identifiers with a prefix, such as yca:F0T03_02570, appear to be sequence matches in KEGG and can belong to other species.

reaction | equation | compartment | EC | gene rule | PMID
3'-Phospho-5'-Adenylyl Sulfate 3'-Phosphohydrolase | 3-phosphoadenylylsulfate + H2O => APS + Phosphate | cytosol | 3.1.3.7 | yca:F0T03_02570 | -
thiosulfate:cyanide sulfurtranserase | HCN + H2S2O3 <=> Thiocyanate + H+ + Sulfite | cytosol | 2.8.1.1 | yca:F0T03_20835 or yca:F0T03_14930 or bri:FDF13_08965 or frc:KX01_414 or pbb:AKN87_01180 | -
Sulfite Reductase (Ferredoxin) | 6 H+ + Sulfite + 6 Reducedferredoxin <=> 3 H2O + H2S + 6 Oxidizedferredoxin | cytosol | 1.8.7.1 | ppn:Palpr_1617 | -
hydrogen-sulfide:flavocytochrome c oxidoreductase | 2 Cytochrome c3+ + H2S <=> H+ + S + 2 Cytochrome c2+ | cytosol | 1.8.2.3 | sdr:SCD_n00381 | -
alkanesulfonate, reduced-FMN:oxygen oxidoreductase | Alkanesulfonate + O2 + FMNH2 <=> H2O + FMN + Sulfite + RCHO | cytosol | 1.14.14.5 | arh:AHiyo8_35660 or pam:PANA_1376 | -
Phosphoadenylyl-Sulfate Reductase (Thioredoxin) | 3-phosphoadenylylsulfate + trdrd <=> Adenosine 3-5-bisphosphate + H+ + Sulfite + trdox | cytosol | 1.8.4.8 | yca:F0T03_04350 | -
Sulfite oxidase | H2O + O2 + Sulfite => H2O2 + Sulfate + H+ | cytosol | 1.8.3.1 | strf:ASR50_02595 | -
dimethyl sulfide:menaquinone oxidoreductase | Methyl sulfide + H2O + mql7 <=> DMSO + Menaquinol | cytosol | 1.8.5.3 | csz:CSSP291_08520 or yca:F0T03_06945 or yca:F0T03_06940 or yca:F0T03_06950 or yca:F0T03_04820 or ppr:PBPRB0330 or yca:F0T03_04830 or yca:F0T03_04825 | -
thiosulfate:6-decylubiquinone oxidoreductase | Decylubiquinone + 2 H2S2O3 <=> Decylubiquinol + Tetrathionate | cytosol | 1.8.5.2 | clg:Calag_1231 | -

Genes: yca:F0T03_02570, yca:F0T03_20835, yca:F0T03_14930, bri:FDF13_08965, frc:KX01_414, pbb:AKN87_01180, csz:CSSP291_08520, yca:F0T03_06945, yca:F0T03_06940, yca:F0T03_06950, yca:F0T03_04820, ppr:PBPRB0330, yca:F0T03_04830, yca:F0T03_04825, ppn:Palpr_1617, arh:AHiyo8_35660, pam:PANA_1376, clg:Calag_1231, sdr:SCD_n00381, yca:F0T03_04350, strf:ASR50_02595